Organism: Mariprofundus aestuarium. Proteins placed by automatic annotation (unreviewed entries).

Sub-pathway: prephenate from chorismate
Step 1 of 1: chorismate mutase (EC 5.4.99.5); prephenate dehydratase (EC 4.2.1.51). Genes: Ga0123461_1852 (A0A2K8L5K1)
  chorismate = prephenate [RHEA:13897]
  prephenate + H(+) = 3-phenylpyruvate + CO2 + H2O [RHEA:21648]

Pathway: prephenate biosynthesis (metabolic intermediate biosynthesis) in Mariprofundus aestuarium.
